# Nonribosomal peptide structures - Bacillus cereus biovar anthracis CI
KEGG pathway bal01054
Organism: Bacillus cereus biovar anthracis CI (Prokaryotes > Bacteria > Bacilli > Bacillus)
Genes are placed on KEGG's reference pathway by orthology. The organism may not use every step.
Class: Metabolism > Metabolism of terpenoids and polyketides

[Genes]
asp (BACI_c26130): aspartate racemase [K01779; EC 5.1.1.13]

[Compounds on the reference map, across all species]
L-Serine; Viomycin; Bleomycin B2; Microcystin LR; Gramicidin S; Pristinamycin IA; Mycosubtilin; Tyrocidine; Fengycin; Surfactin; Lichenysin D; Iturin A; Bacillomycin D; Syringomycin; Bacitracin A; Aminomalonyl-[acp]; Colibactin
